A KEGG organism pathway
Organism: Glarea lozoyensis (Eukaryotes > Fungi > Ascomycetes > Leotiomycetes)
Derived from the reference map by orthology, which does not show that the pathway is active here.

Reaction sequence 1 (genes listed for only part of it)
(1) 4-Hydroxybenzoate + all-trans-Polyprenyl diphosphate => 4-Hydroxy-3-polyprenylbenzoate. all-trans-Polyprenyl diphosphate + 4-Hydroxybenzoate <=> 4-Hydroxy-3-polyprenylbenzoate + Diphosphate (R05000, EC 2.5.1.39). Catalysed by 4-hydroxybenzoate polyprenyltransferase: GLAREA_03149.
(2) 4-Hydroxy-3-polyprenylbenzoate => 3,4-Dihydroxy-5-polyprenylbenzoate. 4-Hydroxy-3-polyprenylbenzoate + 2 Reduced [2Fe-2S] ferredoxin + Oxygen + 2 H+ <=> 3,4-Dihydroxy-5-polyprenylbenzoate + 2 Oxidized [2Fe-2S] ferredoxin + H2O (R08770, EC 1.14.15.45). Catalysed by 4-hydroxy-3-polyprenylbenzoate 5-hydroxylase / 2-methoxy-6-polyprenylphenol 4-hydroxylase: GLAREA_00812.
(3) 3,4-Dihydroxy-5-polyprenylbenzoate => 3-Methoxy-4-hydroxy-5-polyprenylbenzoate. 3,4-Dihydroxy-5-polyprenylbenzoate + S-Adenosyl-L-methionine <=> 3-Methoxy-4-hydroxy-5-polyprenylbenzoate + S-Adenosyl-L-homocysteine (R08771, EC 2.1.1.114). Catalysed by polyprenyldihydroxybenzoate methyltransferase / 3-demethylubiquinol 3-O-methyltransferase: GLAREA_04560.
(4) 3-Methoxy-4-hydroxy-5-polyprenylbenzoate => 2-Polyprenyl-6-methoxyphenol. 3-Methoxy-4-hydroxy-5-polyprenylbenzoate <=> 2-Polyprenyl-6-methoxyphenol + CO2 (R08772, EC 4.1.1.130). Catalysed by 4-hydroxy-3-methoxy-5-polyprenylbenzoate decarboxylase: GLAREA_07304.
(5) 2-Polyprenyl-6-methoxyphenol => 2-Methoxy-6-all-trans-polyprenyl-1,4-benzoquinol. 2-Polyprenyl-6-methoxyphenol + 2 Reduced [2Fe-2S] ferredoxin + Oxygen + 2 H+ <=> 2-Methoxy-6-all-trans-polyprenyl-1,4-benzoquinol + 2 Oxidized [2Fe-2S] ferredoxin + H2O (R13426, EC 1.14.15.46). Catalysed by 4-hydroxy-3-polyprenylbenzoate 5-hydroxylase / 2-methoxy-6-polyprenylphenol 4-hydroxylase: GLAREA_00812.
(6) 2-Methoxy-6-all-trans-polyprenyl-1,4-benzoquinol => 5-Methoxy-2-methyl-3-(all-trans-polyprenyl)benzene-1,4-diol. S-Adenosyl-L-methionine + 2-Methoxy-6-all-trans-polyprenyl-1,4-benzoquinol <=> S-Adenosyl-L-homocysteine + 5-Methoxy-2-methyl-3-(all-trans-polyprenyl)benzene-1,4-diol (R09737, EC 2.1.1.201). Catalysed by 2-methoxy-6-polyprenyl-1,4-benzoquinol methylase: GLAREA_01403.
(7) 5-Methoxy-2-methyl-3-(all-trans-polyprenyl)benzene-1,4-diol <=> 2-Polyprenyl-3-methyl-6-methoxy-1,4-benzoquinone. Reaction R13456. No gene is listed for this step.
(8) 2-Polyprenyl-3-methyl-6-methoxy-1,4-benzoquinone => 2-Polyprenyl-3-methyl-5-hydroxy-6-methoxy-1,4-benzoquinone. 2-Polyprenyl-3-methyl-6-methoxy-1,4-benzoquinone + NADH + Oxygen <=> 2-Polyprenyl-3-methyl-5-hydroxy-6-methoxy-1,4-benzoquinone + NAD+ + H2O (R13408, EC 1.14.13.253). Catalysed by 3-demethoxyubiquinone 3-hydroxylase (NADH): GLAREA_09708.
(9) 2-Polyprenyl-3-methyl-5-hydroxy-6-methoxy-1,4-benzoquinone <=> Ubiquinone. 2-Polyprenyl-3-methyl-5-hydroxy-6-methoxy-1,4-benzoquinone + S-Adenosyl-L-methionine <=> Ubiquinone + S-Adenosyl-L-homocysteine (R08781, EC 2.1.1.64). Catalysed by polyprenyldihydroxybenzoate methyltransferase / 3-demethylubiquinol 3-O-methyltransferase: GLAREA_04560.

Further reactions
* Phylloquinone => Phylloquinol. Phylloquinone + NADH + H+ <=> Phylloquinol + NAD+ (R03816, EC 1.6.5.2). Catalysed by NAD(P)H dehydrogenase (quinone): GLAREA_11221.
* Menaquinone => Menaquinol. Menaquinone + H+ + NADH <=> Menaquinol + NAD+ (R02964, EC 1.6.5.2). Catalysed by NAD(P)H dehydrogenase (quinone): GLAREA_11221.
* L-Tyrosine => 3-(4-Hydroxyphenyl)pyruvate. L-Tyrosine + 2-Oxoglutarate <=> 3-(4-Hydroxyphenyl)pyruvate + L-Glutamate (R00734, EC 2.6.1.5, 2.6.1.57). Catalysed by aromatic amino acid aminotransferase I / 2-aminoadipate transaminase: GLAREA_00731.
* 3-(4-Hydroxyphenyl)pyruvate => Homogentisate. 3-(4-Hydroxyphenyl)pyruvate + Oxygen <=> Homogentisate + CO2 (R02521, EC 1.13.11.27). Catalysed by 4-hydroxyphenylpyruvate dioxygenase: GLAREA_03832.
* 4-Coumarate => p-Coumaroyl-CoA. ATP + 4-Coumarate + CoA <=> AMP + Diphosphate + p-Coumaroyl-CoA (R01616, EC 6.2.1.12). Catalysed by 4-coumarate--CoA ligase: GLAREA_04092, GLAREA_08119.
* 2-Hexaprenyl-3-methyl-5-hydroxy-6-methoxy-1,4-benzoquinone => Ubiquinone. 2-Hexaprenyl-3-methyl-5-hydroxy-6-methoxy-1,4-benzoquinone + S-Adenosyl-L-methionine <=> Ubiquinone-6 + S-Adenosyl-L-homocysteine (R02175, EC 2.1.1.64). Catalysed by polyprenyldihydroxybenzoate methyltransferase / 3-demethylubiquinol 3-O-methyltransferase: GLAREA_04560.
* S-Adenosyl-L-methionine + 3-Demethylubiquinone-9 <=> S-Adenosyl-L-homocysteine + Ubiquinone-9 (R07235, EC 2.1.1.64). Catalysed by polyprenyldihydroxybenzoate methyltransferase / 3-demethylubiquinol 3-O-methyltransferase: GLAREA_04560.
* 2-Polyprenyl-6-methoxyphenol + Oxygen <=> 2-Polyprenyl-6-methoxy-1,4-benzoquinone + H2O (R08773, EC 1.14.13.-). Catalysed by 4-hydroxy-3-polyprenylbenzoate 5-hydroxylase / 2-methoxy-6-polyprenylphenol 4-hydroxylase: GLAREA_00812.
* 2-Polyprenyl-6-methoxy-1,4-benzoquinone + S-Adenosyl-L-methionine <=> 2-Polyprenyl-3-methyl-6-methoxy-1,4-benzoquinone + S-Adenosyl-L-homocysteine (R08774). Catalysed by 2-methoxy-6-polyprenyl-1,4-benzoquinol methylase: GLAREA_01403.

This pathway is Ubiquinone and other terpenoid-quinone biosynthesis - Glarea lozoyensis.
KEGG pathway glz00130
Class: Metabolism > Metabolism of cofactors and vitamins

Modules complete in this genome
* Ubiquinone biosynthesis, eukaryotes, 4-hydroxybenzoate + polyprenyl-PP => ubiquinone (M00128)
